A KEGG organism pathway
Organism: Novibacillus thermophilus (Prokaryotes > Bacteria > Bacilli > Novibacillus)
Derived from the reference map by orthology, which does not show that the pathway is active here.

Reaction sequence 1 (genes listed for only part of it)
Step 1: Ascorbate => L-Ascorbate 6-phosphate. Protein N(pi)-phospho-L-histidine + Ascorbate <=> Protein histidine + L-Ascorbate 6-phosphate (R07671, EC 2.7.1.194). Catalysed by ascorbate PTS system EIIA or EIIAB component: B0W44_11250; ascorbate PTS system EIIB component: B0W44_11255, B0W44_08130; ascorbate PTS system EIIC component: B0W44_11260, B0W44_08135.
Step 2: L-Ascorbate 6-phosphate => 3-Dehydro-L-gulonate 6-phosphate. Reaction R07677. No gene is listed for this step.
Step 3: 3-Dehydro-L-gulonate 6-phosphate => L-Xylulose 5-phosphate. Reaction R07125. No gene is listed for this step.
Step 4: L-Xylulose 5-phosphate => L-Ribulose 5-phosphate. L-Ribulose 5-phosphate <=> L-Xylulose 5-phosphate (R03244, EC 5.1.3.22). Catalysed by L-ribulose-5-phosphate 3-epimerase: B0W44_04605.
Step 5: L-Ribulose 5-phosphate <=> D-Xylulose 5-phosphate (R05850, EC 5.1.3.4). Catalysed by L-ribulose-5-phosphate 4-epimerase: B0W44_02020.

Further reactions
UDP-glucose => UDP-glucuronate. UDP-glucose + H2O + 2 NAD+ <=> UDP-glucuronate + 2 NADH + 2 H+ (R00286, EC 1.1.1.22). Catalysed by UDPglucose 6-dehydrogenase: B0W44_16490.
2-Dehydro-3-deoxy-L-arabinonate <=> 2,5-Dioxopentanoate. 2-Dehydro-3-deoxy-L-arabinonate <=> 2,5-Dioxopentanoate + H2O (R02278, EC 4.2.1.43). Catalysed by 2-keto-3-deoxy-L-arabinonate dehydratase: B0W44_15610.
D-Galactaro-1,4-lactone <=> 5-Dehydro-4-deoxy-D-glucarate (R10847, EC 5.5.1.27). Catalysed by D-galactarolactone cycloisomerase: B0W44_15605.
2-Dehydro-3-deoxy-D-xylonate <=> 2,5-Dioxopentanoate. 2-Dehydro-3-deoxy-D-xylonate <=> 2,5-Dioxopentanoate + H2O (R09186, EC 4.2.1.141). Catalysed by 2-dehydro-3-deoxy-D-arabinonate dehydratase: B0W44_08260.

The pathway described above: Ascorbate and aldarate metabolism - Novibacillus thermophilus
KEGG pathway ntr00053
Class: Metabolism > Carbohydrate metabolism
